Vitamin B6 metabolism - Chlorobium phaeovibrioides
KEGG pathway pvi00750
Organism: Chlorobium phaeovibrioides (Prokaryotes > Bacteria > Chlorobiota > Chlorobium)
Genes are placed on KEGG's reference pathway by orthology. The organism may not use every step.
Class: Metabolism > Metabolism of cofactors and vitamins

## Reactions
* O-Phospho-4-hydroxy-L-threonine => 2-Amino-3-oxo-4-phosphonooxybutyrate. O-Phospho-4-hydroxy-L-threonine + NAD+ <=> 2-Amino-3-oxo-4-phosphonooxybutyrate + NADH + H+ (R05681, EC 1.1.1.262). Catalysed by 4-hydroxythreonine-4-phosphate dehydrogenase: Cvib_1197.
* 2-Amino-3-oxo-4-phosphonooxybutyrate => 3-Amino-2-oxopropyl phosphate. 2-Amino-3-oxo-4-phosphonooxybutyrate <=> 3-Amino-2-oxopropyl phosphate + CO2 (R07406, EC 1.1.1.262). Catalysed by 4-hydroxythreonine-4-phosphate dehydrogenase: Cvib_1197.
* 3-Amino-2-oxopropyl phosphate => Pyridoxine phosphate. 3-Amino-2-oxopropyl phosphate + 1-Deoxy-D-xylulose 5-phosphate <=> Pyridoxine phosphate + Orthophosphate + 2 H2O (R05838, EC 2.6.99.2). Catalysed by pyridoxine 5-phosphate synthase: Cvib_0494.
* O-Phospho-4-hydroxy-L-threonine => 4-Hydroxy-L-threonine. O-Phospho-4-hydroxy-L-threonine + H2O <=> 4-Hydroxy-L-threonine + Orthophosphate (R05086, EC 4.2.3.1). Catalysed by threonine synthase: Cvib_1630.
